One subsystem of EMBL GEMs Alkalibacterium gilvum DSM 25751, a genome-scale metabolic model of Alkalibacterium gilvum DSM 25751: 5 reactions and 6 genes.
The model file names no subsystems; reactions are grouped by the subsystem or pathway that their identifiers have in BiGG, VMH, KEGG or MetaCyc, so a group may be only a fragment of its pathway.

1. Methylglyoxal synthase, EC 4.2.3.3
   Dihydroxyacetone phosphate → Methylglyoxal + Phosphate  (cytosol)
   Genes: WP_091631929.1 or WP_091633162.1 (can also be spontaneous)

2. Aldose reductase (methylglyoxal), EC 1.1.1.-
   H+ + Methylglyoxal + NADPH → Acetol + NADP+  (cytosol)
   Genes: WP_091632702.1

3. D-Lactaldehyde:NAD+ 1-oxidoreductase, EC 1.1.1.79
   H+ + Methylglyoxal + NADH → D-Lactaldehyde + NAD+  (cytosol)
   Genes: WP_091634163.1

4. Lactoylglutathione lyase, EC 4.4.1.5
   Reduced glutathione + Methylglyoxal → (R)-S-Lactoylglutathione  (cytosol)
   Genes: WP_091633480.1

5. Hydroxyacylglutathione hydrolase, EC 3.1.2.6
   H2O + (R)-S-Lactoylglutathione → Reduced glutathione + H+ + D-Lactate  (cytosol)
   Genes: WP_091636581.1

Genes: WP_091632702.1, WP_091636581.1, WP_091634163.1, WP_091633480.1, WP_091631929.1, WP_091633162.1

Subsystem: Methylglyoxal Metabolism